MapMan bin: Lipid metabolism > fatty acid biosynthesis > fatty acid desaturation > electron supply
Species: Triticum aestivum
Database: MapMan bin assignment (PLAZA 5.0)
Identifier: 5.1.7.1
Parent bin: Lipid metabolism > fatty acid biosynthesis > fatty acid desaturation
Child terms with annotated genes: Lipid metabolism > fatty acid biosynthesis > fatty acid desaturation > electron supply > NADH:cytochrome-b5 reductase (CBR1) (6); Lipid metabolism > fatty acid biosynthesis > fatty acid desaturation > electron supply > cytochrome electron shuttle hemoprotein (Cyt-b5) (17)

Lipid metabolism > fatty acid biosynthesis > fatty acid desaturation > electron supply > NADH:cytochrome-b5 reductase (CBR1) (6):
LOC123137460, LOC123060440, LOC123182408, LOC123079540, LOC123062399, LOC123071180

Lipid metabolism > fatty acid biosynthesis > fatty acid desaturation > electron supply > cytochrome electron shuttle hemoprotein (Cyt-b5) (17):
LOC123048864, LOC123063658, LOC123080965, LOC123103092, LOC123111284, LOC123116986, LOC123120443, LOC123122867, LOC123124459, LOC123127869, LOC123137773, LOC123141584, LOC123148835, LOC123162441, LOC123169639, LOC123181343, TraesCS5A03G0935700
